# Lipopolysaccharide biosynthesis - Mameliella alba
KEGG pathway malu00540
Organism: Mameliella alba (Prokaryotes > Bacteria > Alphaproteobacteria > Mameliella)
Projected from a reference pathway through KEGG orthologs, so not all of it need apply to this organism.
Class: Metabolism > Glycan biosynthesis and metabolism

KDO2-lipid A biosynthesis, Raetz pathway, LpxL-LpxM type (module M00060, partly present):
(1) UDP-N-acetyl-alpha-D-glucosamine => UDP-3-O-(3-hydroxytetradecanoyl)-N-acetylglucosamine. (3R)-3-Hydroxytetradecanoyl-[acyl-carrier protein] + UDP-N-acetyl-alpha-D-glucosamine <=> Acyl-carrier protein + UDP-3-O-(3-hydroxytetradecanoyl)-N-acetylglucosamine (R04567, EC 2.3.1.129). Catalysed by UDP-N-acetylglucosamine acyltransferase: lpxA (KU6B_28830).
(2) UDP-3-O-(3-hydroxytetradecanoyl)-N-acetylglucosamine => UDP-3-O-(3-hydroxytetradecanoyl)-D-glucosamine. UDP-3-O-(3-hydroxytetradecanoyl)-N-acetylglucosamine + H2O <=> UDP-3-O-(3-hydroxytetradecanoyl)-D-glucosamine + Acetate (R04587, EC 3.5.1.108). Catalysed by UDP-3-O-[3-hydroxymyristoyl] N-acetylglucosamine deacetylase: envA (KU6B_36160).
(3) UDP-3-O-(3-hydroxytetradecanoyl)-D-glucosamine => UDP-2,3-bis(3-hydroxytetradecanoyl)glucosamine. UDP-3-O-(3-hydroxytetradecanoyl)-D-glucosamine + (3R)-3-Hydroxytetradecanoyl-[acyl-carrier protein] <=> UDP-2,3-bis(3-hydroxytetradecanoyl)glucosamine + Acyl-carrier protein (R04550, EC 2.3.1.191). Catalysed by UDP-3-O-[3-hydroxymyristoyl] glucosamine N-acyltransferase: lpxD (KU6B_24590).
(4) UDP-2,3-bis(3-hydroxytetradecanoyl)glucosamine => Lipid X. UDP-2,3-bis(3-hydroxytetradecanoyl)glucosamine + H2O <=> UMP + Lipid X (R04549, EC 3.6.1.54). Catalysed by UDP-2,3-diacylglucosamine hydrolase: KU6B_28820.
(5) UDP-2,3-bis(3-hydroxytetradecanoyl)glucosamine + Lipid X => Lipid A disaccharide. UDP-2,3-bis(3-hydroxytetradecanoyl)glucosamine + Lipid X <=> UDP + Lipid A disaccharide (R04606, EC 2.4.1.182). Catalysed by lipid-A-disaccharide synthase: lpxB (KU6B_28810).
(6) Lipid A disaccharide => 2,3,2'3'-Tetrakis(3-hydroxytetradecanoyl)-D-glucosaminyl-1,6-beta-D-glucosamine 1,4'-bisphosphate. ATP + Lipid A disaccharide <=> ADP + 2,3,2'3'-Tetrakis(3-hydroxytetradecanoyl)-D-glucosaminyl-1,6-beta-D-glucosamine 1,4'-bisphosphate (R04657, EC 2.7.1.130). Catalysed by tetraacyldisaccharide 4'-kinase: lpxK (KU6B_43150).
(7) 2,3,2'3'-Tetrakis(3-hydroxytetradecanoyl)-D-glucosaminyl-1,6-beta-D-glucosamine 1,4'-bisphosphate => 3-Deoxy-D-manno-octulosonyl-lipid IV(A). 2,3,2'3'-Tetrakis(3-hydroxytetradecanoyl)-D-glucosaminyl-1,6-beta-D-glucosamine 1,4'-bisphosphate + CMP-3-deoxy-D-manno-octulosonate <=> 3-Deoxy-D-manno-octulosonyl-lipid IV(A) + CMP (R04658, EC 2.4.99.12). Catalysed by 3-deoxy-D-manno-octulosonic-acid transferase: kdtA1 (KU6B_38540), kdtA (KU6B_43140).
(8) 3-Deoxy-D-manno-octulosonyl-lipid IV(A) => KDO2-lipid IVA. 3-Deoxy-D-manno-octulosonyl-lipid IV(A) + CMP-3-deoxy-D-manno-octulosonate <=> KDO2-lipid IVA + CMP (R05074, EC 2.4.99.13). Catalysed by 3-deoxy-D-manno-octulosonic-acid transferase: kdtA1, kdtA.
(9) KDO2-lipid IVA => Lauroyl-KDO2-lipid IV(A). Dodecanoyl-[acyl-carrier protein] + KDO2-lipid IVA <=> Lauroyl-KDO2-lipid IV(A) + Acyl-carrier protein (R05146, EC 2.3.1.241). Catalysed by Kdo2-lipid IVA lauroyltransferase/acyltransferase: KU6B_20180.
(10) Lauroyl-KDO2-lipid IV(A) => KDO2-lipid A. Reaction R05075. No gene is listed for this step.

Further reactions:
* Lipid IVB => Deacyl-lipid IVB. Lipid IVB + H2O <=> Deacyl-lipid IVB + (R)-3-Hydroxymyristic acid (R12198, EC 3.1.1.-). Catalysed by lipid A 3-O-deacylase: KU6B_02680.
* 2,3,2'3'-Tetrakis(3-hydroxytetradecanoyl)-D-glucosaminyl-1,6-beta-D-glucosamine 1,4'-bisphosphate => Deacyl-lipid IVA. 2,3,2'3'-Tetrakis(3-hydroxytetradecanoyl)-D-glucosaminyl-1,6-beta-D-glucosamine 1,4'-bisphosphate + H2O <=> Deacyl-lipid IVA + (R)-3-Hydroxymyristic acid (R12199, EC 3.1.1.-). Catalysed by lipid A 3-O-deacylase: KU6B_02680.
* Octadecanoyl-[acyl-carrier protein] + H. pylori KDO2-lipid IVA <=> Stearoyl-KDO2-lipid IVA + Acyl-carrier protein (R12193, EC 2.3.1.-). Catalysed by Kdo2-lipid IVA lauroyltransferase/acyltransferase: KU6B_20180.
* 3-Deoxy-D-manno-octulosonyl-lipid IV(A) + CMP-3-deoxy-D-manno-octulosonate <=> Di[3-deoxy-D-manno-octulosonyl]-lipid IV(A) + CMP (R06285, EC 2.4.99.13). Catalysed by 3-deoxy-D-manno-octulosonic-acid transferase: kdtA1, kdtA.
